Pentose phosphate pathway in Candidatus Planktophila sulfonica

Class: Carbohydrate degradation. Proteins placed by automatic annotation (unreviewed entries).

Sub-pathway: D-ribulose 5-phosphate from D-glucose 6-phosphate (oxidative stage)
Step 1 of 3: glucose-6-phosphate dehydrogenase (NADP(+)) (EC 1.1.1.49); glucose-6-phosphate dehydrogenase [NAD(P)(+)] (EC 1.1.1.363). Genes: zwf (A1sIA56_01575, A0A249KFY3)
  D-glucose 6-phosphate + NADP(+) = 6-phospho-D-glucono-1,5-lactone + NADPH + H(+) [RHEA:15841]
Step 2 of 3: 6-phosphogluconolactonase (EC 3.1.1.31). Genes: pgl (A1sIA56_01565, A0A249KFS1)
  6-phospho-D-glucono-1,5-lactone + H2O = 6-phospho-D-gluconate + H(+) [RHEA:12556]
